Organism: Solanum tuberosum
Source: MapMan bin assignment (PLAZA 5.0)

Genes assigned to this bin (1):
- LOC102579828 (30S ribosomal protein S16)

MapMan bin: Protein biosynthesis > organelle machinery > mitochondrial ribosome > small ribosomal subunit proteome > component mtRPS16
Identifier: 17.7.1.2.14
Parent bin: Protein biosynthesis > organelle machinery > mitochondrial ribosome > small ribosomal subunit proteome
